Alpha-ribazole biosynthesis in Bartonella kosoyi

Class: Nucleoside biosynthesis. Proteins placed by automatic annotation (unreviewed entries).

Sub-pathway: alpha-ribazole from 5,6-dimethylbenzimidazole
Step 1 of 2: nicotinate-nucleotide--dimethylbenzimidazole phosphoribosyltransferase (EC 2.4.2.21). Genes: cobT (D1093_06900, A0A5B9CZ27)
  5,6-dimethylbenzimidazole + nicotinate beta-D-ribonucleotide = alpha-ribazole 5'-phosphate + nicotinate + H(+) [RHEA:11196]
